A KEGG organism pathway
Organism: Cutibacterium equinum (Prokaryotes > Bacteria > Actinomycetota > Cutibacterium)
Derived from the reference map by orthology, which does not show that the pathway is active here.

Reaction sequence 1
Step 1: D-Fructose 6-phosphate <=> D-Mannose 6-phosphate. D-Mannose 6-phosphate <=> D-Fructose 6-phosphate (R00772, EC 5.3.1.8). Catalysed by mannose-6-phosphate isomerase: manA (O6R08_01965), manA (O6R08_11235).
Step 2: D-Mannose 6-phosphate <=> D-Mannose 1-phosphate (R01818, EC 5.4.2.8). Catalysed by phosphomannomutase: O6R08_07830.
Step 3: D-Mannose 1-phosphate => GDP-mannose. GTP + D-Mannose 1-phosphate <=> Diphosphate + GDP-mannose (R00885, EC 2.7.7.13). Catalysed by mannose-1-phosphate guanylyltransferase: O6R08_07640.

Further reactions
* D-Fructose => D-Fructose 6-phosphate. ATP + D-Fructose <=> ADP + D-Fructose 6-phosphate (R00760, EC 2.7.1.4). Catalysed by fructokinase: O6R08_10835.
* D-Fructose 6-phosphate => D-Fructose 1,6-bisphosphate. ATP + D-Fructose 6-phosphate <=> ADP + D-Fructose 1,6-bisphosphate (R00756, EC 2.7.1.11). Catalysed by 6-phosphofructokinase 1: O6R08_10845; 6-phosphofructokinase 2: O6R08_00475; ATP-dependent phosphofructokinase / diphosphate-dependent phosphofructokinase: O6R08_00265.
* D-Fructose 6-phosphate <=> D-Fructose 1,6-bisphosphate. Diphosphate + D-Fructose 6-phosphate <=> Orthophosphate + D-Fructose 1,6-bisphosphate (R00764, EC 2.7.1.90). Catalysed by diphosphate-dependent phosphofructokinase: O6R08_04915; ATP-dependent phosphofructokinase / diphosphate-dependent phosphofructokinase: O6R08_00265.
* D-Fructose 1,6-bisphosphate <=> D-Glyceraldehyde 3-phosphate. D-Fructose 1,6-bisphosphate <=> Glycerone phosphate + D-Glyceraldehyde 3-phosphate (R01068, EC 4.1.2.13). Catalysed by fructose-bisphosphate aldolase, class I: O6R08_09290; fructose-bisphosphate aldolase, class II: fbaA (O6R08_09230).
* D-Glyceraldehyde 3-phosphate <=> Glycerone phosphate (R01015, EC 5.3.1.1). Catalysed by triosephosphate isomerase (TIM): tpiA (O6R08_03730).
* D-Fructose 1-phosphate <=> Glycerone phosphate + D-Glyceraldehyde (R02568, EC 4.1.2.13). Catalysed by fructose-bisphosphate aldolase, class I: O6R08_09290; fructose-bisphosphate aldolase, class II: fbaA.
* D-Fructose => D-Fructose 1-phosphate. Protein N(pi)-phospho-L-histidine + D-Fructose <=> Protein histidine + D-Fructose 1-phosphate (R03232, EC 2.7.1.202). Catalysed by fructose PTS system EIIBC or EIIC component: O6R08_00470.
* D-Sorbitol => Sorbitol 6-phosphate. Protein N(pi)-phospho-L-histidine + D-Sorbitol <=> Protein histidine + Sorbitol 6-phosphate (R05820, EC 2.7.1.198). Catalysed by glucitol/sorbitol PTS system EIIA component: O6R08_01600.
* D-Allose 6-phosphate <=> D-Allulose 6-phosphate (R09030, EC 5.3.1.6). Catalysed by ribose 5-phosphate isomerase B: O6R08_07295.
* D-Mannitol 1-phosphate <=> Mannitol. D-Mannitol 1-phosphate + H2O <=> Mannitol + Orthophosphate (R02167, EC 3.1.3.22). Catalysed by mannitol-1-/sugar-/sorbitol-6-phosphatase: O6R08_07790.

The pathway described above: Fructose and mannose metabolism - Cutibacterium equinum
KEGG pathway cequ00051
Class: Metabolism > Carbohydrate metabolism

Modules complete in this genome
* GDP-Man biosynthesis, Fru-6P => GDP-Man (M01000)
